# Butanoate metabolism - Clostridium saccharolyticum WM1
KEGG pathway csh00650
Organism: Clostridium saccharolyticum WM1 (Prokaryotes > Bacteria > Clostridia > Lacrimispora)
Projected from a reference pathway through KEGG orthologs, so not all of it need apply to this organism.
Class: Metabolism > Carbohydrate metabolism

Reactions:
- Acetone <=> Propan-2-ol. Acetone + NADPH + H+ <=> Propan-2-ol + NADP+ (R01550, EC 1.1.1.80). Catalysed by isopropanol dehydrogenase (NADP+): Closa_0574.
- Pyruvate => Acetyl-CoA. Acetyl-CoA + Formate <=> CoA + Pyruvate (R00212, EC 2.3.1.54). Catalysed by formate C-acetyltransferase: Closa_0317.
- Pyruvate => (S)-2-Acetolactate. (S)-2-Acetolactate + CO2 <=> 2 Pyruvate (R00226, EC 2.2.1.6). Catalysed by acetolactate synthase I/II/III large subunit: Closa_0571, Closa_3655; acetolactate synthase I/III small subunit: Closa_2207.
- Pyruvate => Acetyl-CoA. 2 Reduced ferredoxin + Acetyl-CoA + CO2 + 2 H+ <=> 2 Oxidized ferredoxin + Pyruvate + CoA (R01196, EC 1.2.7.1). Catalysed by pyruvate-ferredoxin/flavodoxin oxidoreductase: Closa_1699.
- Butanal => Butanoyl-CoA. Butanal + CoA + NAD+ <=> Butanoyl-CoA + NADH + H+ (R01172, EC 1.2.1.10). Catalysed by acetaldehyde dehydrogenase (acetylating): Closa_4007, Closa_1500; acetaldehyde dehydrogenase / alcohol dehydrogenase: Closa_4287.
- Butanoyl-CoA => Crotonoyl-CoA. Butanoyl-CoA + FAD <=> FADH2 + Crotonoyl-CoA (R01175, EC 1.3.8.1). Catalysed by butyryl-CoA dehydrogenase: Closa_3930.
- 2-Hydroxyglutarate <=> 2-Hydroxyglutaryl-CoA. Acetyl-CoA + 2-Hydroxyglutarate <=> Acetate + 2-Hydroxyglutaryl-CoA (R04000, EC 2.8.3.12). Catalysed by glutaconate CoA-transferase, subunit A: Closa_1828; glutaconate CoA-transferase, subunit B: Closa_1829.
- Glutaconyl-1-CoA => Crotonoyl-CoA. Glutaconyl-1-CoA <=> Crotonoyl-CoA + CO2 (R03028, EC 1.3.8.6, 7.2.4.5). Catalysed by carboxybiotin decarboxylase: Closa_2394, Closa_1327; glutaconyl-CoA/methylmalonyl-CoA decarboxylase subunit gamma: Closa_1326; glutaconyl-CoA/methylmalonyl-CoA decarboxylase subunit delta: Closa_1325.
